Organism: Parabacteroides goldsteinii dnLKV18. Proteins placed by automatic annotation (unreviewed entries).

Sub-pathway: 3-deoxy-D-manno-octulosonate from D-ribulose 5-phosphate
Step 2 of 3: 3-deoxy-8-phosphooctulonate synthase (EC 2.5.1.55). Genes: C803_01869 (S0GTS9)
  D-arabinose 5-phosphate + phosphoenolpyruvate + H2O = 3-deoxy-alpha-D-manno-2-octulosonate-8-phosphate + phosphate [RHEA:14053]

Pathway: 3-deoxy-D-manno-octulosonate biosynthesis (carbohydrate biosynthesis) in Parabacteroides goldsteinii dnLKV18.
